# One carbon pool by folate - Trabulsiella odontotermitis
KEGG pathway toe00670
Organism: Trabulsiella odontotermitis (Prokaryotes > Bacteria > Enterobacteria > Trabulsiella)
Projected from a reference pathway through KEGG orthologs, so not all of it need apply to this organism.
Class: Metabolism > Metabolism of cofactors and vitamins

## Betaine biosynthesis, choline => betaine (module M00555, complete in this genome)
Step 1: Choline => Betaine aldehyde. Choline + Acceptor <=> Betaine aldehyde + Reduced acceptor (R01025, EC 1.1.99.1). Catalysed by choline dehydrogenase: betA (QMG90_15405).
Step 2: Betaine aldehyde => Betaine. Betaine aldehyde + NAD+ + H2O <=> Betaine + NADH + 2 H+ (R02565, EC 1.2.1.8). Catalysed by betaine-aldehyde dehydrogenase: betB (QMG90_15400). Alternatively: Betaine aldehyde + NADP+ + H2O <=> Betaine + NADPH + 2 H+ (R02566, EC 1.2.1.8). Catalysed by betaine-aldehyde dehydrogenase: betB.

## Cysteine biosynthesis, homocysteine + serine => cysteine (module M00338, complete in this genome)
Step 1: L-Serine + L-Homocysteine => L-Cystathionine. L-Serine + L-Homocysteine <=> L-Cystathionine + H2O (R01290, EC 4.2.1.22). Catalysed by cystathionine beta-synthase: QMG90_03035.
Step 2: L-Cystathionine => L-Cysteine. L-Cystathionine + H2O <=> L-Cysteine + Ammonia + 2-Oxobutanoate (R01001, EC 4.4.1.1). Catalysed by cystathionine gamma-lyase: QMG90_03030.

## C1-unit interconversion, prokaryotes (module M00140, partly present)
Step 1: Tetrahydrofolate <=> 5,10-Methylenetetrahydrofolate. 5,10-Methylenetetrahydrofolate + Glycine + H2O <=> Tetrahydrofolate + L-Serine (R00945, EC 2.1.2.1). Catalysed by glycine hydroxymethyltransferase: glyA (QMG90_06475).
Step 2: 5,10-Methylenetetrahydrofolate <=> 5,10-Methenyltetrahydrofolate. 5,10-Methylenetetrahydrofolate + NADP+ <=> 5,10-Methenyltetrahydrofolate + NADPH (R01220, EC 1.5.1.5). Catalysed by methylenetetrahydrofolate dehydrogenase (NADP+) / methenyltetrahydrofolate cyclohydrolase: folD (QMG90_15970).
Step 3: 5,10-Methenyltetrahydrofolate <=> 10-Formyltetrahydrofolate. 5,10-Methenyltetrahydrofolate + H2O <=> 10-Formyltetrahydrofolate + H+ (R01655, EC 3.5.4.9). Catalysed by methylenetetrahydrofolate dehydrogenase (NADP+) / methenyltetrahydrofolate cyclohydrolase: folD.
Step 4: 10-Formyltetrahydrofolate <=> Tetrahydrofolate. Reaction R00943. No gene is listed for this step.

## Further reactions
* L-Methionine => S-Adenosyl-L-methionine. Orthophosphate + Diphosphate + S-Adenosyl-L-methionine <=> ATP + L-Methionine + H2O (R00177, EC 2.5.1.6). Catalysed by S-adenosylmethionine synthetase: metK (QMG90_04520).
* 5-Methyltetrahydrofolate <=> Tetrahydrofolate. 5-Methyltetrahydrofolate + L-Homocysteine <=> Tetrahydrofolate + L-Methionine (R00946, EC 2.1.1.13). Catalysed by 5-methyltetrahydrofolate--homocysteine methyltransferase: metH (QMG90_20600).
* Tetrahydrofolate <=> 5,10-Methylenetetrahydrofolate. [Protein]-S8-aminomethyldihydrolipoyllysine + Tetrahydrofolate <=> Dihydrolipoylprotein + 5,10-Methylenetetrahydrofolate + Ammonia (R04125, EC 2.1.2.10). Catalysed by glycine cleavage system T protein (aminomethyltransferase): gcvT (QMG90_04660).
* 5,10-Methylenetetrahydrofolate <=> Dihydrofolate. dUMP + 5,10-Methylenetetrahydrofolate <=> Dihydrofolate + dTMP (R02101, EC 2.1.1.45). Catalysed by thymidylate synthase: thyA (QMG90_05270).
* Dihydrofolate <=> Tetrahydrofolate. Tetrahydrofolate + NAD+ <=> Dihydrofolate + NADH + H+ (R00936, EC 1.5.1.3). Catalysed by dihydrofolate reductase: folA (QMG90_17955); dihydromonapterin reductase / dihydrofolate reductase: folM (QMG90_11545).
* Dihydrofolate <=> Tetrahydrofolate. Tetrahydrofolate + NADP+ <=> Dihydrofolate + NADPH + H+ (R00939, EC 1.5.1.3). Catalysed by dihydrofolate reductase: folA; dihydromonapterin reductase / dihydrofolate reductase: folM.
* 5,10-Methylenetetrahydrofolate => 5-Methyltetrahydrofolate. 5-Methyltetrahydrofolate + NAD+ <=> 5,10-Methylenetetrahydrofolate + NADH + H+ (R07168, EC 1.5.1.54). Catalysed by methylenetetrahydrofolate reductase (NADH): metF (QMG90_21510).
* 5,10-Methenyltetrahydrofolate => Folinic acid. Folinic acid <=> 5,10-Methenyltetrahydrofolate + H2O (R02300, EC 2.1.2.10). Catalysed by glycine cleavage system T protein (aminomethyltransferase): gcvT.
* Folinic acid => 5,10-Methenyltetrahydrofolate. ATP + Folinic acid + H+ <=> ADP + Orthophosphate + 5,10-Methenyltetrahydrofolate (R02301, EC 6.3.3.2). Catalysed by 5-formyltetrahydrofolate cyclo-ligase: QMG90_04625.
* 5,10-Methenyltetrahydrofolate => Tetrahydrofolate. 5'-Phosphoribosylglycinamide + 5,10-Methenyltetrahydrofolate + H2O <=> 5'-Phosphoribosyl-N-formylglycinamide + Tetrahydrofolate (R04326, EC 2.1.2.2). Catalysed by phosphoribosylglycinamide formyltransferase 1: purN (QMG90_06720).
* 10-Formyltetrahydrofolate => Tetrahydrofolate. 10-Formyltetrahydrofolate + H2O <=> Formate + Tetrahydrofolate (R00944, EC 3.5.1.10). Catalysed by formyltetrahydrofolate deformylase: purU (QMG90_12270).
* 10-Formyltetrahydrofolate <=> Tetrahydrofolate. 10-Formyltetrahydrofolate + 5'-Phosphoribosylglycinamide <=> Tetrahydrofolate + 5'-Phosphoribosyl-N-formylglycinamide (R04325, EC 2.1.2.2). Catalysed by phosphoribosylglycinamide formyltransferase 1: purN.
* 10-Formyltetrahydrofolate <=> Tetrahydrofolate. 10-Formyltetrahydrofolate + 1-(5'-Phosphoribosyl)-5-amino-4-imidazolecarboxamide <=> Tetrahydrofolate + 1-(5'-Phosphoribosyl)-5-formamido-4-imidazolecarboxamide (R04560, EC 2.1.2.3). Catalysed by phosphoribosylaminoimidazolecarboxamide formyltransferase / IMP cyclohydrolase: purH (QMG90_20665).
* Folate => Tetrahydrofolate. Tetrahydrofolate + 2 NAD+ <=> Folate + 2 NADH + 2 H+ (R00937, EC 1.5.1.3). Catalysed by dihydrofolate reductase: folA.
* Folate => Tetrahydrofolate. Tetrahydrofolate + 2 NADP+ <=> Folate + 2 NADPH + 2 H+ (R00940, EC 1.5.1.3). Catalysed by dihydrofolate reductase: folA.
* Folate <=> Dihydrofolate. Dihydrofolate + NAD+ <=> Folate + NADH + H+ (R02235, EC 1.5.1.3). Catalysed by dihydrofolate reductase: folA.
* Folate <=> Dihydrofolate. Dihydrofolate + NADP+ <=> Folate + NADPH + H+ (R02236, EC 1.5.1.3). Catalysed by dihydrofolate reductase: folA.

## Other genes on the map
* gcvP (QMG90_04670): aminomethyl-transferring glycine dehydrogenase [K00281; EC 1.4.4.2]
* lpdA (QMG90_17625): dihydrolipoyl dehydrogenase [K00382; EC 1.8.1.4]
* gcvH (QMG90_04665): glycine cleavage system H protein [K02437]

## Modules complete in this genome
* Tetrahydrofolate biosynthesis, GTP => THF (M00126)
* Cysteine biosynthesis, homocysteine + serine => cysteine (M00338)
* Betaine biosynthesis, choline => betaine (M00555)
* Glycine cleavage system (M00621)
